Arginine biosynthesis in Candidatus Levybacteria bacterium

Genome GCA_016432345.1 (Other_Bacteria); 1 of 12 orthologous groups present.

- ArgH, Argininosuccinate lyase (COG0165; EC 4.3.2.1): HYV37_03610 (QQG40628.1, 326 aa)
  2-(N(omega)-L-arginino)succinate = fumarate + L-arginine
Not found in this genome: ArgA (COG1246), ArgJ (COG1364), ArgB (COG0548), ArgC (COG0002), ArgD (COG0160), ArgD (COG4992), ArgE (COG0624), CarA (COG0505), CarB (COG0458), ArgF (COG0078), ArgG (COG0137)
